Organism: Microlunatus kandeliicorticis. Proteins placed by automatic annotation (unreviewed entries).

Member: purine-nucleoside phosphorylase (EC 2.4.2.1). Genes: FHX74_001566 (A0A7W3IRK1)
  a purine D-ribonucleoside + phosphate = a purine nucleobase + alpha-D-ribose 1-phosphate [RHEA:19805]
Member: purine-nucleoside phosphorylase (EC 2.4.2.1). Genes: FHX74_000900 (A0A7W3P4V4)
  a purine 2'-deoxy-D-ribonucleoside + phosphate = a purine nucleobase + 2-deoxy-alpha-D-ribose 1-phosphate [RHEA:36431]

Pathway: purine nucleoside salvage (purine metabolism) in Microlunatus kandeliicorticis.
